AMP biosynthesis via de novo pathway in Bacillus methanolicus PB1

Class: Purine metabolism. Proteins placed by automatic annotation (unreviewed entries).

Sub-pathway: AMP from IMP
Step 1 of 2: adenylosuccinate synthase (EC 6.3.4.4). Genes: purA (PB1_07437, I3E104)
  IMP + L-aspartate + GTP = N(6)-(1,2-dicarboxyethyl)-AMP + GDP + phosphate + 2 H(+) [RHEA:15753]
Step 2 of 2: adenylosuccinate lyase (EC 4.3.2.2). Genes: PB1_05627 (I3DZZ9)
  (2S)-2-[5-amino-1-(5-phospho-beta-D-ribosyl)imidazole-4-carboxamido]succinate = 5-amino-1-(5-phospho-beta-D-ribosyl)imidazole-4-carboxamide + fumarate [RHEA:23920]
  N(6)-(1,2-dicarboxyethyl)-AMP = fumarate + AMP [RHEA:16853]
